Organism: Fragaria vesca
Source: MapMan bin assignment (PLAZA 5.0)

Genes assigned to this bin (3):
- FvH4_5g15090
- FvH4_4g10470
- FvH4_4g31450

MapMan bin: External stimuli response > light > UV-A/blue light > phototropin-mediated photoperception > phototropin signalling factor (PKS)
Identifier: 26.1.2.2.3
Parent bin: External stimuli response > light > UV-A/blue light > phototropin-mediated photoperception
